# Chlorocyclohexane and chlorobenzene degradation - Christiangramia forsetii
KEGG pathway gfo00361
Organism: Christiangramia forsetii (Prokaryotes > Bacteria > Bacteroidota > Christiangramia)
Genes are placed on KEGG's reference pathway by orthology. The organism may not use every step.
Class: Metabolism > Xenobiotics biodegradation and metabolism

[Reactions]
- Chloroacetic acid => Glycolate. Chloroacetic acid + H2O <=> Glycolate + Hydrochloric acid (R05287, EC 3.8.1.2). Catalysed by 2-haloacid dehalogenase: GFO_3460.
- 4-Chlorocatechol => 5-Chloro-2-hydroxymuconic semialdehyde. 4-Chlorocatechol + Oxygen <=> 5-Chloro-2-hydroxymuconic semialdehyde (R05406, EC 1.13.11.2). Catalysed by catechol 2,3-dioxygenase: GFO_2201.

[Compounds on the reference map, across all species]
CO2; Succinate; Catechol; Phenol; Glycolate; Hydroquinone; 2-Hydroxymuconate semialdehyde; Benzene; 4-Chlorophenol; 2-Maleylacetate; 4-Chlorocatechol; Pentachlorophenol; 2,4-Dichlorophenol; Benzene-1,2,4-triol; 3,5-Dichlorocatechol; Tetrachlorohydroquinone; 2-Chloro-cis,cis-muconate; 3-Chloro-cis,cis-muconate; 2,4-Dichlorophenoxyacetate; 2,4-Dichloro-cis,cis-muconate; cis-1,2-Dihydrobenzene-1,2-diol; cis-4-Carboxymethylenebut-2-en-4-olide; 2-Chloro-2,5-dihydro-5-oxofuran-2-acetate; cis-2-Chloro-4-carboxymethylenebut-2-en-1,4-olide; trans-2-Chloro-4-carboxymethylenebut-2-en-1,4-olide; 3-Chlorocatechol; 6-Chlorobenzene-1,2,4-triol; 2-Chloromaleylacetate; 1,2,4-Trichlorobenzene; gamma-Pentachlorocyclohexene; 1,3,4,6-Tetrachloro-1,4-cyclohexadiene; 2,4,5-Trichloro-2,5-cyclohexadiene-1-ol; 2,5-Dichloro-2,5-cyclohexadiene-1,4-diol; 2,5-Dichlorohydroquinone; Chlorohydroquinone; 2,5-Dichlorophenol; cis,cis-4-Hydroxymuconic semialdehyde; Chloroacetic acid; beta-1,2,3,4,5,6-Hexachlorocyclohexane; delta-3,4,5,6-Tetrachlorocyclohexene; Chlorobenzene; Lindane; 4-Chlorophenoxyacetate; 5-Chloro-2-hydroxymuconic semialdehyde; Protoanemonin; cis-Acetylacrylate; 1,4-Dichlorobenzene; 3,6-Dichloro-cis-1,2-dihydroxycyclohexa-3,5-diene; 3,6-Dichlorocatechol; 2,5-Dichloro-cis,cis-muconate; 2,6-Dichlorophenol; 2,6-Dichlorohydroquinone; 2,4,6-Trichlorophenol; 2,3,6-Trichlorohydroquinone; 2,4,5-Trichlorophenoxyacetic acid; 2,4,5-Trichlorophenol; 5-Chloro-1,2,4-trihydroxybenzene; 2-Hydroxy-1,4-benzoquinone; 5,6-Dichloro-1,3-cyclohexadiene; 3,4,6-Trichlorocatechol; 3,4,6-Trichloro-cis-1,2-dihydroxycyclohexa-3,5-diene; 2,3,5-Trichloro-cis,cis-muconate; 2,5-Dichloro-carboxymethylenebut-2-en-4-olide; 2,5-Dichloro-4-oxohex-2-enedioate; 2-Chloro-3-oxoadipate; 3-Chloro-cis-1,2-dihydroxycyclohexa-3,5-diene; trans-4-Carboxymethylenebut-2-en-4-olide; 2,4-Dichloroaniline; 4-Chloroaniline; beta-2,3,4,5,6-Pentachlorocyclohexanol; beta-2,3,5,6-Tetrachloro-1,4-cyclohexanediol; 3-Chloro-2-hydroxymuconic semialdehyde; 1,2,3,4-Tetrachlorobenzene; cis-Chlorobenzene dihydrodiol; Tetrachlorocatechol; Tetrachloro-cis,cis-muconate; 2,3,5-Trichlorodienelactone; 2,3,5-Trichloromaleylacetate; 2,4-Dichloro-3-oxoadipate; Chloranil; 2,6-Dichloro-p-benzoquinone; 2,5-Dichloro-p-benzoquinone; 5-Chloro-2-hydroxy-p-benzoquinone

[Related pathways]
- Citrate cycle (TCA cycle); Benzoate degradation; Glyoxylate and dicarboxylate metabolism
